# Bradi4g35240 targets

Organism: Brachypodium distachyon
Source: PlantRegMap
Method: promoter motif matches that lie in conserved elements or pass the FunTFBS conservation filter

Targets with a functional binding site (FunTFBS) (15):
Bradi2g58450, Bradi2g54777, Bradi1g30252, Bradi1g04660, Bradi4g44310, Bradi3g27534, Bradi2g52317, Bradi2g62560, Bradi3g30452, Bradi3g48447, Bradi5g22907, Bradi2g41288, Bradi1g55230, Bradi3g00848, Bradi3g59090

Targets with a motif in a conserved element (34):
Bradi1g08120, Bradi1g12950, Bradi1g13030, Bradi1g20312, Bradi1g22105, Bradi1g24620, Bradi1g46540, Bradi1g66000, Bradi1g72890, Bradi2g02600, Bradi2g15532, Bradi2g19710, Bradi2g47710, Bradi2g49580, Bradi2g49870, Bradi2g55740, Bradi2g55750, Bradi2g58340, Bradi2g61830, Bradi3g08757, Bradi3g16100, Bradi3g22032, Bradi3g34360, Bradi3g41656, Bradi3g53380,
Bradi3g57868, Bradi3g58620, Bradi3g59315, Bradi4g05360, Bradi4g32967, Bradi5g13241, Bradi5g16127, Bradi5g21895, Bradi5g26810
